Tetrahydrofolate interconversion in Inconstantimicrobium porci

Class: One-carbon metabolism. Proteins placed by automatic annotation (unreviewed entries).

Member: glycine hydroxymethyltransferase (EC 2.1.2.1). Genes: glyA (FYJ33_00615, A0A7X2MVP2)
  (6R)-5,10-methylene-5,6,7,8-tetrahydrofolate + glycine + H2O = (6S)-5,6,7,8-tetrahydrofolate + L-serine [RHEA:15481]
Member: methylenetetrahydrofolate reductase (NADH) (EC 1.5.1.54); methylenetetrahydrofolate reductase [NAD(P)H] (EC 1.5.1.20). Genes: metF (FYJ33_00215, A0A7X2MVI7)
  (6S)-5-methyl-5,6,7,8-tetrahydrofolate + NAD(+) = (6R)-5,10-methylene-5,6,7,8-tetrahydrofolate + NADH + H(+) [RHEA:19821]
Member: formate--tetrahydrofolate ligase (EC 6.3.4.3). Genes: fhs (FYJ33_05195, A0A7X2T141)
  (6S)-5,6,7,8-tetrahydrofolate + formate + ATP = (6R)-10-formyltetrahydrofolate + ADP + phosphate [RHEA:20221]
Member: methenyltetrahydrofolate cyclohydrolase (EC 3.5.4.9); methylenetetrahydrofolate dehydrogenase (NADP(+)) (EC 1.5.1.5). Genes: folD (FYJ33_01105, A0A7X2T019)
  (6R)-5,10-methenyltetrahydrofolate + H2O = (6R)-10-formyltetrahydrofolate + H(+) [RHEA:23700]
  (6R)-5,10-methylene-5,6,7,8-tetrahydrofolate + NADP(+) = (6R)-5,10-methenyltetrahydrofolate + NADPH [RHEA:22812]
